Glycosylphosphatidylinositol (GPI)-anchor biosynthesis - Anolis sagrei ordinatus (Brown anole)
KEGG pathway asao00563
Organism: Anolis sagrei ordinatus (Brown anole) (Eukaryotes > Animals > Reptiles > Squamata)
The steps and any description are KEGG's general ones. This genome's genes are matched to them by orthology.
Class: Metabolism > Glycan biosynthesis and metabolism

[GPI-anchor remodeling (module M00983, complete in this genome)]
Step 1: C22970 => C22971. C22970 + H2O <=> C22971 + Hexadecanoic acid (R13398, EC 3.-.-.-). Catalysed by GPI inositol-deacylase: PGAP1 (132778204).
Step 2: C22971 => C22963. C22971 + H2O <=> C22963 + Ethanolamine phosphate (R13399, EC 3.1.-.-). Catalysed by ethanolamine phosphate phosphodiesterase: MPPE1 (132774709).
Step 3: C22963 => C22964. C22963 + H2O <=> C22964 + Unsaturated fatty acid (R13394, EC 3.1.1.-). Catalysed by post-GPI attachment to proteins factor 3: PGAP3 (132778280).
Step 4: C22964 => C22965. C22964 + Stearoyl-CoA <=> C22965 + CoA (R13396, EC 2.3.1.-). Catalysed by post-GPI attachment to proteins factor 2: PGAP2 (132772336).

[GPI-anchor biosynthesis, core oligosaccharide (module M00065, partly present)]
Step 1: 1-Phosphatidyl-D-myo-inositol => (GlcNAc)1 (Ino-P)1. UDP-N-acetyl-D-glucosamine + 1-Phosphatidyl-D-myo-inositol <=> UDP + G00143 (R05916, EC 2.4.1.198). Catalysed by phosphatidylinositol N-acetylglucosaminyltransferase subunit A: PIGA (132778514); phosphatidylinositol N-acetylglucosaminyltransferase subunit H: PIGH (132767416); phosphatidylinositol N-acetylglucosaminyltransferase subunit C: PIGC (132774325); phosphatidylinositol N-acetylglucosaminyltransferase subunit Q: PIGQ (132781773); phosphatidylinositol N-acetylglucosaminyltransferase subunit P: PIGP (132771857); dolichol phosphate-mannose biosynthesis regulatory protein: DPM2 (132763947); phosphatidylinositol N-acetylglucosaminyltransferase subunit Y: PIGY (132777011).
Step 2: (GlcNAc)1 (Ino-P)1 => (GlcN)1 (Ino-P)1. G00143 + H2O <=> G00144 + Acetate (R05917, EC 3.5.1.89). Catalysed by N-acetylglucosaminylphosphatidylinositol deacetylase: PIGL (132763406).
Step 3: (GlcN)1 (Ino-P)1 => (GlcN)1 (Ino(acyl)-P)1. Reaction R05918. No gene is listed for this step.
Step 4: (GlcN)1 (Ino(acyl)-P)1 => (GlcN)1 (Ino(acyl)-P)1 (Man)1. Dolichyl phosphate D-mannose + G00145 <=> Dolichyl phosphate + G00146 (R05919, EC 2.4.1.-). Catalysed by GPI mannosyltransferase 1 subunit M: PIGM (132762089); GPI mannosyltransferase 1 subunit X: PIGX (132770737).
Step 5: (GlcN)1 (Ino(acyl)-P)1 (Man)1 <=> (GlcN)1 (Ino(acyl)-P)1 (Man)2. G00146 + Dolichyl phosphate D-mannose <=> G13128 + Dolichyl phosphate (R12350, EC 2.4.1.-). Catalysed by GPI mannosyltransferase 2: PIGV (132780749).
Step 6: (GlcN)1 (Ino(acyl)-P)1 (Man)2 <=> (GlcN)1 (Ino(acyl)-P)1 (Man)2 (EtN)1 (P)1. G13128 + Phosphatidylethanolamine <=> G00148 + 1,2-Diacyl-sn-glycerol (R12351, EC 2.7.-.-). Catalysed by GPI ethanolamine phosphate transferase 1: PIGN (132774523).
Step 7: (GlcN)1 (Ino(acyl)-P)1 (Man)2 (EtN)1 (P)1 => (GlcN)1 (Ino(acyl)-P)1 (Man)3 (EtN)1 (P)1. Dolichyl phosphate D-mannose + G00148 <=> Dolichyl phosphate + G00149 (R05922, EC 2.4.1.-). Catalysed by GPI mannosyltransferase 3: PIGB (132762779).
Step 8: (GlcN)1 (Ino(acyl)-P)1 (Man)3 (EtN)1 (P)1 => (GlcN)1 (Ino(acyl)-P)1 (Man)3 (EtN)2 (P)2. Phosphatidylethanolamine + G00149 <=> 1,2-Diacyl-sn-glycerol + G13044 (R08107, EC 2.7.-.-). Catalysed by GPI ethanolamine phosphate transferase 2/3 subunit F: PIGF (132761496); GPI ethanolamine phosphate transferase 3 subunit O: PIGO (132766820).
Step 9: (GlcN)1 (Ino(acyl)-P)1 (Man)3 (EtN)2 (P)2 => (GlcN)1 (Ino(acyl)-P)1 (Man)3 (EtN)3 (P)3. Phosphatidylethanolamine + G13044 <=> 1,2-Diacyl-sn-glycerol + G13152 (R12702, EC 2.7.-.-). Catalysed by GPI ethanolamine phosphate transferase 2/3 subunit F: PIGF; ethanolamine phosphate transferase 2 subunit G: PIGG (132768097).

[Further reactions]
(GlcN)1 (Ino-P)1 => 6-(alpha-D-glucosaminyl)-1D-myo-inositol. G00144 + H2O <=> 6-(alpha-D-glucosaminyl)-1D-myo-inositol + Phosphatidate (R06623, EC 3.1.4.50). Catalysed by glycosylphosphatidylinositol phospholipase D: GPLD1 (132774639).
(GlcN)1 (Ino(acyl)-P)1 (Man)4 (EtN)1 (P)1 + Phosphatidylethanolamine => (GlcN)1 (Ino(acyl)-P)1 (Man)4 (EtN)2 (P)2. Phosphatidylethanolamine + G00140 <=> 1,2-Diacyl-sn-glycerol + G00141 (R05923, EC 2.7.-.-). Catalysed by GPI ethanolamine phosphate transferase 2/3 subunit F: PIGF; GPI ethanolamine phosphate transferase 3 subunit O: PIGO.
(GlcN)1 (Ino(acyl)-P)1 (Man)4 (EtN)2 (P)2 + Phosphatidylethanolamine => (GlcN)1 (Ino(acyl)-P)1 (Man)4 (EtN)3 (P)3. Phosphatidylethanolamine + G00141 <=> 1,2-Diacyl-sn-glycerol + G00151 (R05924, EC 2.7.-.-). Catalysed by GPI ethanolamine phosphate transferase 2/3 subunit F: PIGF; ethanolamine phosphate transferase 2 subunit G: PIGG.
C22972 => Hexadecanoic acid + C22966. C22972 + H2O <=> C22966 + Hexadecanoic acid (R12687, EC 3.-.-.-). Catalysed by GPI inositol-deacylase: PGAP1.
C22966 => C22967. C22966 + H2O <=> C22967 + Unsaturated fatty acid (R13395, EC 3.1.1.-). Catalysed by post-GPI attachment to proteins factor 3: PGAP3.
(GlcN)1 (Man)3 (EtN)2 (P)2 (protein)1 (Ino-P)1 => (GalNAc)1 (GlcN)1 (Man)3 (EtN)2 (P)2 (protein)1 (Ino-P)1. UDP-N-acetyl-D-galactosamine + G13046 <=> UDP + G13350 (R13390). Catalysed by post-GPI attachment to proteins factor 4: PGAP4 (132767450).
(GalNAc)1 (GlcN)1 (Man)3 (EtN)2 (P)2 (protein)1 (Ino-P)1 => (Gal)1 (GalNAc)1 (GlcN)1 (Man)3 (EtN)2 (P)2 (protein)1 (Ino-P)1. UDP-D-galactose + G13350 <=> UDP + G13351 (R13391, EC 2.4.1.62). Catalysed by ganglioside galactosyltransferase: B3GALT4 (132766300), 132766301, 132766303, 132780113.

[Other genes on the map]
GPAA1 (132775192): GPI-anchor transamidase subunit GAA1 [K05289]
PIGK (132774060): GPI-anchor transamidase subunit K [K05290]
PIGS (132763361): GPI-anchor transamidase subunit S [K05291]
PIGT (132773195): GPI-anchor transamidase subunit T [K05292]
PIGU (132773361): GPI-anchor transamidase subunit U [K05293]

[Modules complete in this genome]
GPI-anchor remodeling (M00983)
